Isomerases: cis-trans-isomerases (EC 5.2) in the metabolic network rhea_CAEEL of Caenorhabditis elegans

- maleylacetoacetate isomerase: 4-maleylacetoacetate <=> 4-fumarylacetoacetate [generic compartment 1]. Genes: gst-42. EC 5.2.1.2
